Pathway: Hippo signaling pathway - fly - Leopardus geoffroyi (Geoffroy's cat)
KEGG pathway lgf04391
Organism: Leopardus geoffroyi (Geoffroy's cat) (Eukaryotes > Animals > Mammals > Carnivora)
The steps and any description are KEGG's general ones. This genome's genes are matched to them by orthology.
Class: Environmental Information Processing > Signal transduction

[Interactions and regulation (reference wiring, genes placed by orthology)]
  FJX1 inhibits DCHS2/DCHS1.
  DCHS2/DCHS1 binds FAT4.
  123592180 [CSNK1E] activates FAT4 by phosphorylation.
  LIX1L activates FAT4.
  LLGL1/LLGL2 inhibits PRKCI.
  PRKCI indirectly activates RASSF4/RASSF2.
  ACTB/ACTG1 indirectly inhibits LATS2/LATS1.
  LATS2/LATS1 inhibits YAP1 by phosphorylation.
  RERE binds FAT4.
  FJX1 activates FAT4.
  MAPK8/MAPK10/MAPK9 indirectly inhibits LATS2/LATS1.
  NF2 binds WWC1.
  NF2 activates SAV1.
  WWC1 activates SAV1.
  The complex of YAP1 + TEAD2 group (TEAD2, TEAD4, TEAD1, 123609612 [TEAD]) induces expression of CCNE1/CCNE2, MYC, WWC1, FJX1, CRB1/CRB2 and WNT1.
  CRB1/CRB2 binds CRB1/CRB2.
  WTIP/AJUBA/LIMD1 inhibits SAV1 and LATS2/LATS1.
  LLGL1/LLGL2 indirectly inhibits YAP1.
  The complex of TSHZ3/TSHZ2/TSHZ1 + YAP1 induces expression of MYC.

[Genes]
  WNT1 (123590747): wingless-type MMTV integration site family, member 1 [K03209]
  PPP2R1A (123577995): serine/threonine-protein phosphatase 2A regulatory subunit A [K03456]
  PPP2R1B (123600642): serine/threonine-protein phosphatase 2A regulatory subunit A [K03456]
  PARD3 (123592067): partitioning defective protein 3 [K04237]
  PPP2R2D (123577236): serine/threonine-protein phosphatase 2A regulatory subunit B [K04354]
  PPP2R2A (123587033): serine/threonine-protein phosphatase 2A regulatory subunit B [K04354]
  PPP2R2C (123596203): serine/threonine-protein phosphatase 2A regulatory subunit B [K04354]
  PPP2R2B (123605637): serine/threonine-protein phosphatase 2A regulatory subunit B [K04354]
  MYC (123585460): Myc proto-oncogene protein [K04377]
  PPP2CB (123586726): serine/threonine-protein phosphatase 2A catalytic subunit [K04382; EC 3.1.3.16]
  PPP2CA (123603783): serine/threonine-protein phosphatase 2A catalytic subunit [K04382; EC 3.1.3.16]
  MAPK8 (123576734): mitogen-activated protein kinase 8/9/10 (c-Jun N-terminal kinase) [K04440; EC 2.7.11.24]
  MAPK10 (123595735): mitogen-activated protein kinase 8/9/10 (c-Jun N-terminal kinase) [K04440; EC 2.7.11.24]
  MAPK9 (123601382): mitogen-activated protein kinase 8/9/10 (c-Jun N-terminal kinase) [K04440; EC 2.7.11.24]
  SMAD1 (123591889): mothers against decapentaplegic homolog 1 [K04676]
  RERE (123597145): arginine-glutamic acid dipeptide repeats protein [K05628]
  ACTB (123589369): actin beta/gamma 1 [K05692]
  ACTG1 (123604130): actin beta/gamma 1 [K05692]
  PRKCI (123611263): atypical protein kinase C iota type [K06069; EC 2.7.11.13]
  PALS1 (123584016): (RefSeq) protein PALS1 isoform X1 [K06091]
  PARD6A (123579321): partitioning defective protein 6 [K06093]
  PARD6B (123580021): partitioning defective protein 6 [K06093]
  PARD6G (123587956): partitioning defective protein 6 [K06093]
  LLGL1 (123603106): lethal(2) giant larvae protein [K06094]
  LLGL2 (123604525): lethal(2) giant larvae protein [K06094]
  MPDZ (123593505): multiple PDZ domain protein [K06095]
  CCNE1 (123579077): G1/S-specific cyclin-E1 [K06626]
  CCNE2 (123585752): G1/S-specific cyclin-E1 [K06626]
  123593358: 14-3-3 protein epsilon [K06630]
  YWHAE (123604425): 14-3-3 protein epsilon [K06630]
  MOB1A (123580975): MOB kinase activator 1 [K06685]
  MOB1B (123595893): MOB kinase activator 1 [K06685]
  LATS2 (123584880): serine/threonine-protein kinase LATS1/2 [K08791; EC 2.7.11.1]
  LATS1 (123609154): serine/threonine-protein kinase LATS1/2 [K08791; EC 2.7.11.1]
  123592180: casein kinase 1, epsilon [K08960; EC 2.7.11.1]
  TSHZ3 (123579071): teashirt [K09236]
  TSHZ2 (123579989): teashirt [K09236]
  TSHZ1 (123587551): teashirt [K09236]
  TEAD2 (123578050): transcriptional enhancer factor [K09448]
  TEAD4 (123592042): transcriptional enhancer factor [K09448]
  TEAD1 (123601389): transcriptional enhancer factor [K09448]
  123609612: transcriptional enhancer factor [K09448]
  RASSF4 (123576769): Ras association domain-containing protein 2/4 [K09851]
  RASSF2 (123580466): Ras association domain-containing protein 2/4 [K09851]
  TP63 (123611095): tumor protein p63 [K10149]
  DLG1 (123611039): disks large protein 1 [K12076]
  SCRIB (123586373): protein scribble [K16175]
  YWHAB (123580149): 14-3-3 protein beta/theta/zeta [K16197]
  YWHAQ (123581622): 14-3-3 protein beta/theta/zeta [K16197]
  YWHAZ (123585659): 14-3-3 protein beta/theta/zeta [K16197]
  123587867: 14-3-3 protein beta/theta/zeta [K16197]
  DCHS2 (123591217): protocadherin-16/23 [K16507]
  DCHS1 (123601299): protocadherin-16/23 [K16507]
  FAT4 (123592738): protocadherin Fat 4 [K16669]
  LIX1L (123598601): LIX1-like protein [K16673]
  FJX1 (123601593): four-jointed box protein 1 [K16674]
  ZDHHC18 (123597425): palmitoyltransferase ZDHHC14/18 [K16675; EC 2.3.1.225]
  ZDHHC14 (123609222): palmitoyltransferase ZDHHC14/18 [K16675; EC 2.3.1.225]
  LPP (123611099): lipoma-prefererred partner [K16676]
  CRB1 (123586977): protein crumbs [K16681]
  CRB2 (123593846): protein crumbs [K16681]
  WTIP (123579026): LIM domain-containing protein [K16682]
  AJUBA (123583379): LIM domain-containing protein [K16682]
  LIMD1 (123605560): LIM domain-containing protein [K16682]
  NF2 (123587979): merlin [K16684]
  WWC1 (123610965): protein KIBRA [K16685]
  SAV1 (123583817): scaffold protein salvador [K16686]
  YAP1 (123602230): transcriptional coactivator YAP1 [K16687]
  DLG5 (123576655): discs large protein 5 [K24050]
